One subsystem of Aliivibrio_finisterrensis_MAG_02_testmultiplegenomes (TheMEMOLab/SalmonMicrobialGenomeAtlas_SMGA), a genome-scale metabolic model of Aliivibrio finisterrensis: 9 reactions and 12 genes.

- D-ribulose 5-phosphate(2-) ⇌ D-Arabinose 5-phosphate in the cytosol. arabinose-5-phosphate isomerase (EC 5.3.1.13), encoded by Aliivibrio_finisterrensis_MAG_02__testmultiplegenomes.RAST.CDS.2436.
- GDP-alpha-D-mannose(2-) + Water → GDP + proton + D-Mannose in the cytosol. GDP-mannose mannosyl hydrolase, encoded by Aliivibrio_finisterrensis_MAG_02__testmultiplegenomes.RAST.CDS.2716.
- D-glucuronate ⇌ D-Fructuronate in the cytosol. glucuronate isomerase (D-glucuronate) (EC 5.3.1.12), encoded by Aliivibrio_finisterrensis_MAG_02__testmultiplegenomes.RAST.CDS.868 or Aliivibrio_finisterrensis_MAG_02__testmultiplegenomes.RAST.CDS.1705.
- D-Mannonate + Nicotinamide adenine dinucleotide ⇌ D-Fructuronate + proton + Nicotinamide adenine dinucleotide - reduced in the cytosol. Mannonate oxidoreductase (EC 1.1.1.57), encoded by Aliivibrio_finisterrensis_MAG_02__testmultiplegenomes.RAST.CDS.1706 or Aliivibrio_finisterrensis_MAG_02__testmultiplegenomes.RAST.CDS.2.
- D-Galacturonate ⇌ D-Tagaturonate in the cytosol. glucuronate isomerase (D-galacturonate) (EC 5.3.1.12), encoded by Aliivibrio_finisterrensis_MAG_02__testmultiplegenomes.RAST.CDS.1705 or Aliivibrio_finisterrensis_MAG_02__testmultiplegenomes.RAST.CDS.868.
- D-Mannonate → 2-Dehydro-3-deoxy-D-gluconate + Water in the cytosol. D-mannonate hydrolyase (EC 4.2.1.8), encoded by Aliivibrio_finisterrensis_MAG_02__testmultiplegenomes.RAST.CDS.311.
- 2-Dehydro-3-deoxy-D-gluconate + ATP → 2-Dehydro-3-deoxy-D-gluconate 6-phosphate + ADP + proton in the cytosol. 2-dehydro-3-deoxygluconokinase (EC 2.7.1.178, 2.7.1.45), encoded by Aliivibrio_finisterrensis_MAG_02__testmultiplegenomes.RAST.CDS.4467 or Aliivibrio_finisterrensis_MAG_02__testmultiplegenomes.RAST.CDS.867.
- ATP + D-ribulose 5-phosphate(2-) ⇌ ADP + proton + D-Ribulose 1,5-bisphosphate in the cytosol. ATP:D-ribulose-5-phosphate 1-phosphotransferase, encoded by Aliivibrio_finisterrensis_MAG_02__testmultiplegenomes.RAST.CDS.3400.
- Water + 2 Nicotinamide adenine dinucleotide + UDPglucose ⇌ 3 proton + 2 Nicotinamide adenine dinucleotide - reduced + UDP-D-glucuronate in the cytosol. UDPglucoseNAD+ oxidoreductase, encoded by Aliivibrio_finisterrensis_MAG_02__testmultiplegenomes.RAST.CDS.4045 or Aliivibrio_finisterrensis_MAG_02__testmultiplegenomes.RAST.CDS.1758.

Subsystem: Pentose and glucuronate interconversions